Biotin biosynthesis in Corynebacterium auriscanis

Class: Cofactor biosynthesis. Proteins placed by automatic annotation (unreviewed entries).

Sub-pathway: 7,8-diaminononanoate from 8-amino-7-oxononanoate (SAM route)
Step 1 of 1: adenosylmethionine--8-amino-7-oxononanoate transaminase (EC 2.6.1.62). Genes: bioA (MA47_01750, A0A0A2DIM6)
  (8S)-8-amino-7-oxononanoate + S-adenosyl-L-methionine = S-adenosyl-4-methylsulfanyl-2-oxobutanoate + (7R,8S)-7,8-diammoniononanoate [RHEA:16861]

Sub-pathway: biotin from 7,8-diaminononanoate
Step 1 of 2: dethiobiotin synthase (EC 6.3.3.3). Genes: bioD (MA47_01745, A0A0A2DML9)
  (7R,8S)-7,8-diammoniononanoate + CO2 + ATP = (4R,5S)-dethiobiotin + ADP + phosphate + 3 H(+) [RHEA:15805]
Step 2 of 2: biotin synthase (EC 2.8.1.6). Genes: bioB (MA47_02825, A0A0A2DN75)
  (4R,5S)-dethiobiotin + (sulfur carrier)-SH + 2 reduced [2Fe-2S]-[ferredoxin] + 2 S-adenosyl-L-methionine = (sulfur carrier)-H + biotin + 2 5'-deoxyadenosine + 2 L-methionine + 2 oxidized [2Fe-2S]-[ferredoxin] [RHEA:22060]
